Organism: Clavibacter zhangzhiyongii. Proteins placed by automatic annotation (unreviewed entries).

Member: glycerol-3-phosphate dehydrogenase [NAD(P)(+)] (EC 1.1.1.94); glycerol-3-phosphate dehydrogenase (NAD(+)) (EC 1.1.1.8). Genes: gpsA (H9X71_06385, A0A7L7Z6D5)
  sn-glycerol 3-phosphate + NAD(+) = dihydroxyacetone phosphate + NADH + H(+) [RHEA:11092]
  sn-glycerol 3-phosphate + NADP(+) = dihydroxyacetone phosphate + NADPH + H(+) [RHEA:11096]

Pathway: glycerophospholipid metabolism (membrane lipid metabolism) in Clavibacter zhangzhiyongii.
